# Cellular respiration > oxidative phosphorylation > cytochrome c > CCM cytochrome c maturation system (system I) > apocytochrome-heme assembly complex > component CcmFn

Organism: Daucus carota
Source: MapMan bin assignment (PLAZA 5.0)

Genes assigned to this bin (4):
DCAR_004797, DCAR_031805, DCAR_032038, DCAR_032429

Identifier: 2.4.4.2.3.2
Parent bin: Cellular respiration > oxidative phosphorylation > cytochrome c > CCM cytochrome c maturation system (system I) > apocytochrome-heme assembly complex
